# Amino acid metabolism > degradation > aromatic amino acid > aromatic amino acid decarboxylase

Organism: Zostera marina
Source: MapMan bin assignment (PLAZA 5.0)

Genes assigned to this bin (5):
- Zosma04g20890
- Zosma04g20960
- Zosma02g07650
- Zosma04g13880
- Zosma02g07730

Identifier: 4.2.8.3
Parent bin: Amino acid metabolism > degradation > aromatic amino acid
